Organism: Erigeron canadensis
Source: MapMan bin assignment (PLAZA 5.0)

Genes assigned to this bin (5):
ECA248G0649, ECA236G3799, ECA236G4588, ECA236G3149, ECA248G2235

MapMan bin: Redox homeostasis > glutathione-based redox regulation > glutathione S-transferase activities > class phi glutathione S-transferase
Identifier: 10.3.3.4
Parent bin: Redox homeostasis > glutathione-based redox regulation > glutathione S-transferase activities
